Biotin biosynthesis in Cellulophaga algicola DSM 14237

Genome GCF_000186265.1 (Bacteroidota); 7 of 8 orthologous groups present.

- UbiE, Ubiquinone/menaquinone biosynthesis C-methylase UbiE/MenG (COG2226): CELAL_RS11175 (WP_013551016.1, 242 aa), CELAL_RS11265 (WP_013551035.1, 256 aa)
- CypX, Cytochrome P450 (COG2124; EC 1.14.14.46): CELAL_RS10265 (WP_245529689.1, 429 aa), CELAL_RS15100 (WP_013551758.1, 385 aa)
  a C2-C8-saturated long-chain fatty acyl-[ACP] + 2 reduced [flavodoxin] + 3 O2 = 6-carboxyhexanoyl-[ACP] + a fatty aldehyde + 2 oxidized [flavodoxin] + 3 H2O + 3 H(+)
- BioF, 7-keto-8-aminopelargonate synthetase (COG0156; EC 2.3.1.47): CELAL_RS05490 (WP_013549916.1, 386 aa), CELAL_RS06385 (WP_013550086.1, 397 aa), CELAL_RS13515 (WP_013551463.1, 354 aa), CELAL_RS15005 (WP_013551739.1, 413 aa), CELAL_RS17180 (WP_013552156.1, 419 aa)
  6-carboxyhexanoyl-[ACP] + L-alanine + H(+) = (8S)-8-amino-7-oxononanoate + holo-[ACP] + CO2
- BioA, Adenosylmethionine-8-amino-7-oxononanoate aminotransferase (COG0161; EC 2.6.1.62): CELAL_RS05465 (WP_013549913.1, 422 aa)
  (8S)-8-amino-7-oxononanoate + S-adenosyl-L-methionine = S-adenosyl-4-methylsulfanyl-2-oxobutanoate + (7R,8S)-7,8-diammoniononanoate
- BioD, Dethiobiotin synthetase (COG0132; EC 6.3.3.3): CELAL_RS05480 (WP_041557554.1, 206 aa)
  (7R,8S)-7,8-diammoniononanoate + CO2 + ATP = (4R,5S)-dethiobiotin + ADP + phosphate + 3 H(+)
- BioB, Biotin synthase (COG0502; EC 2.8.1.6): CELAL_RS05445 (WP_013549909.1, 363 aa)
  (4R,5S)-dethiobiotin + (sulfur carrier)-SH + 2 reduced [2Fe-2S]-[ferredoxin] + 2 S-adenosyl-L-methionine = (sulfur carrier)-H + biotin + 2 5'-deoxyadenosine + 2 L-methionine + 2 oxidized [2Fe-2S]-[ferredoxin]
- BirA2, Biotin-protein ligase (COG0340; EC 6.3.4.15): CELAL_RS11555 (WP_013551092.1, 243 aa)
  biotin + L-lysyl-[protein] + ATP = N(6)-biotinyl-L-lysyl-[protein] + AMP + diphosphate + H(+)
Not found in this genome: BioW (COG1424)
